Organism: Brasilonema sennae CENA114. Proteins placed by automatic annotation (unreviewed entries).

Member: dTDP-4-dehydrorhamnose 3,5-epimerase (EC 5.1.3.13). Genes: rfbC (DP114_16650, A0A856MDE2), rfbC (DP114_09075, A0A856MGG5)
  dTDP-4-dehydro-6-deoxy-alpha-D-glucose = dTDP-4-dehydro-beta-L-rhamnose [RHEA:16969]
Other members. Genes: rfbD (DP114_16655, A0A856MK47)

Pathway: dTDP-L-rhamnose biosynthesis (carbohydrate biosynthesis) in Brasilonema sennae CENA114.
